Spermidine biosynthesis in Tetzosporium hominis

Class: Amine and polyamine biosynthesis. Proteins placed by automatic annotation (unreviewed entries).

Sub-pathway: spermidine from putrescine
Step 1 of 1: spermidine synthase (EC 2.5.1.16). Genes: speE (CF394_10685, A0A264W3R3)
  S-adenosyl 3-(methylsulfanyl)propylamine + putrescine = S-methyl-5'-thioadenosine + spermidine + H(+) [RHEA:12721]
